EMBL GEMs Mucilaginibacter pineti 47C3B: Lysine biosynthesis
Organism: Mucilaginibacter pineti 47C3B
4 reactions and 3 genes.
The model file names no subsystems; reactions are grouped by the subsystem or pathway that their identifiers have in BiGG, VMH, KEGG or MetaCyc, so a group may be only a fragment of its pathway.

- 2,3-Dihydrodipicolinate + H+ + NADH ⇌ NAD+ + 2,3,4,5-Tetrahydrodipicolinate in the cytosol. Dihydrodipicolinate reductase (NADH) reversible (EC 1.3.1.26), encoded by WP_091150133.1.
- Acetyl-CoA + H2O + 2,3,4,5-Tetrahydrodipicolinate → CoA + N-Acetyl-L-2-amino-6-oxopimelate in the cytosol. L-2,3,4,5-tetrahydrodipicolinate N2-acetyltransferase (EC 2.3.1.89), encoded by WP_091145037.1.
- L-Glutamate + N-Acetyl-L-2-amino-6-oxopimelate ⇌ 2-Oxoglutarate + N6-Acetyl-LL-2,6-diaminoheptanedioate in the cytosol. E N-acetyl-L,L-diaminopimelate aminotransferase (EC 2.6.1.-), encoded by WP_091145592.1.
- H2O + N6-Acetyl-LL-2,6-diaminoheptanedioate ⇌ LL-2,6-Diaminoheptanedioate + Acetate in the cytosol. N-acetyl-L,L-diaminopimelate deacetylase (EC 3.5.1.47), no gene assigned.